Organism: Agathobacter rectalis ATCC 33656. Proteins placed by automatic annotation (unreviewed entries).

Sub-pathway: 4-methyl-5-(2-phosphoethyl)-thiazole from 5-(2-hydroxyethyl)-4-methylthiazole
Step 1 of 1: hydroxyethylthiazole kinase (EC 2.7.1.50). Genes: thiM (EUBREC_2530, C4ZG55)
  5-(2-hydroxyethyl)-4-methylthiazole + ATP = 4-methyl-5-(2-phosphooxyethyl)-thiazole + ADP + H(+) [RHEA:24212]

Sub-pathway: thiamine phosphate from 4-amino-2-methyl-5-diphosphomethylpyrimidine and 4-methyl-5-(2-phosphoethyl)-thiazole
Step 1 of 1: thiamine phosphate synthase (EC 2.5.1.3). Genes: thiE (EUBREC_2529, C4ZG54)
  2-(2-carboxy-4-methylthiazol-5-yl)ethyl phosphate + 4-amino-2-methyl-5-(diphosphooxymethyl)pyrimidine + 2 H(+) = thiamine phosphate + CO2 + diphosphate [RHEA:47848]
  4-methyl-5-(2-phosphooxyethyl)-thiazole + 4-amino-2-methyl-5-(diphosphooxymethyl)pyrimidine + H(+) = thiamine phosphate + diphosphate [RHEA:22328]
  2-[(2R,5Z)-2-carboxy-4-methylthiazol-5(2H)-ylidene]ethyl phosphate + 4-amino-2-methyl-5-(diphosphooxymethyl)pyrimidine + 2 H(+) = thiamine phosphate + CO2 + diphosphate [RHEA:47844]

Not placed at a step:
Member: phosphomethylpyrimidine synthase (EC 4.1.99.17). Genes: thiC (EUBREC_2527, C4ZG52)
  5-amino-1-(5-phospho-beta-D-ribosyl)imidazole + S-adenosyl-L-methionine = 4-amino-2-methyl-5-(phosphooxymethyl)pyrimidine + CO + 5'-deoxyadenosine + formate + L-methionine + 3 H(+) [RHEA:24840]
Member: thiazole synthase (EC 2.8.1.10). Genes: EUBREC_0224 (C4ZAG7)
  [ThiS sulfur-carrier protein]-C-terminal-Gly-aminoethanethioate + 2-iminoacetate + 1-deoxy-D-xylulose 5-phosphate = [ThiS sulfur-carrier protein]-C-terminal Gly-Gly + 2-[(2R,5Z)-2-carboxy-4-methylthiazol-5(2H)-ylidene]ethyl phosphate + 2 H2O + H(+) [RHEA:26297]

Pathway: thiamine diphosphate biosynthesis (cofactor biosynthesis) in Agathobacter rectalis ATCC 33656.
